Ttc23
Organism: Rattus norvegicus (translated from human by orthology)
Evidence: text mining, prediction, high-throughput screens or automatic expansion of pathway diagrams; not curated as such by hand
Identifier: A0A096MIZ7

Text-mined or predicted regulation:
1. Transcription factors without a cited paper, each regulates transcription of Ttc23: A0A8I5ZMQ8, A6IHU9, Egr1, Esr1, Fos, Foxa1, Gata2, Hnf4a, Tfap2c, Tp53 [PAZAR, DoRothEA confidence D]; Bmal1, Etv1, Relb, Sp2 [ReMap, DoRothEA confidence D]